Organism: Magnolia biondii
Source: MapMan bin assignment (PLAZA 5.0)

V-type ATPase complex (28):
MBI10_g16831_MAGBIO, MBI18_g21564_MAGBIO, MBI15_g19326_MAGBIO, MBI04_g33817_MAGBIO, MBI07_g40357_MAGBIO, MBI05_g35455_MAGBIO, MBI16_g34879_MAGBIO, MBI17_g17518_MAGBIO, MBI07_g36707_MAGBIO, MBI18_g06643_MAGBIO, MBI07_g38305_MAGBIO, MBI05_g16277_MAGBIO, MBI04_g19164_MAGBIO, MBI07_g11395_MAGBIO, MBI15_g36677_MAGBIO, MBI14_g31825_MAGBIO, MBI09_g25478_MAGBIO, MBI07_g36274_MAGBIO, MBI14_g01725_MAGBIO, MBI07_g21062_MAGBIO, MBI13_g31540_MAGBIO, MBI11_g08158_MAGBIO, MBI02_g01139_MAGBIO, MBI03_g20465_MAGBIO, MBI16_g07652_MAGBIO,
MBI01_g07169_MAGBIO, MBI06_g04288_MAGBIO, MBI07_g19313_MAGBIO

P-type ATPase superfamily (54):
MBI13_g15308_MAGBIO, MBI04_g09740_MAGBIO, MBI04_g20676_MAGBIO, MBI08_g07886_MAGBIO, MBI04_g13627_MAGBIO, MBI18_g01505_MAGBIO, MBI14_g06862_MAGBIO, MBI16_g06662_MAGBIO, MBI16_g12921_MAGBIO, MBI01_g20337_MAGBIO, MBI04_g44287_MAGBIO, MBI15_g39354_MAGBIO, MBI17_g38206_MAGBIO, MBI16_g38086_MAGBIO, MBI16_g01170_MAGBIO, MBI15_g37780_MAGBIO, MBI16_g11617_MAGBIO, MBI02_g08254_MAGBIO, MBI01_g13065_MAGBIO, MBI17_g38207_MAGBIO, MBI14_g08142_MAGBIO, MBI15_g43527_MAGBIO, MBI19_g22483_MAGBIO, MBI04_g28022_MAGBIO, MBI19_g11826_MAGBIO,
MBI11_g41499_MAGBIO, MBI18_g27942_MAGBIO, MBI16_g34882_MAGBIO, MBI19_g22484_MAGBIO, MBI04_g37011_MAGBIO, MBI04_g34754_MAGBIO, MBI16_g09354_MAGBIO, MBI05_g32635_MAGBIO, MBI13_g13898_MAGBIO, MBI17_g18371_MAGBIO, MBI04_g20519_MAGBIO, MBI02_g08720_MAGBIO, MBI02_g32910_MAGBIO, MBI04_g07217_MAGBIO, MBI14_g10726_MAGBIO, MBI06_g11042_MAGBIO, MBI02_g32906_MAGBIO, MBI13_g09081_MAGBIO, MBI12_g03909_MAGBIO, MBI17_g05506_MAGBIO, MBI10_g14556_MAGBIO, MBI18_g41916_MAGBIO, MBI18_g37405_MAGBIO, MBI16_g36052_MAGBIO, MBI02_g42528_MAGBIO,
MBI10_g18314_MAGBIO, MBI04_g20524_MAGBIO, MBI17_g46187_MAGBIO, MBI03_g05805_MAGBIO

ABC superfamily (88):
MBI01_g00909_MAGBIO, MBI01_g03570_MAGBIO, MBI01_g03571_MAGBIO, MBI01_g03572_MAGBIO, MBI01_g03582_MAGBIO, MBI01_g12914_MAGBIO, MBI01_g12916_MAGBIO, MBI01_g12919_MAGBIO, MBI01_g15501_MAGBIO, MBI01_g15503_MAGBIO, MBI01_g37336_MAGBIO, MBI01_g39228_MAGBIO, MBI02_g23395_MAGBIO, MBI02_g27153_MAGBIO, MBI02_g36695_MAGBIO, MBI03_g11907_MAGBIO, MBI03_g24326_MAGBIO, MBI04_g05154_MAGBIO, MBI04_g05156_MAGBIO, MBI04_g07634_MAGBIO, MBI04_g07635_MAGBIO, MBI04_g08371_MAGBIO, MBI04_g10420_MAGBIO, MBI04_g11715_MAGBIO, MBI04_g20305_MAGBIO,
MBI04_g20352_MAGBIO, MBI04_g21998_MAGBIO, MBI04_g27245_MAGBIO, MBI04_g30108_MAGBIO, MBI04_g31969_MAGBIO, MBI04_g37455_MAGBIO, MBI04_g39531_MAGBIO, MBI04_g43143_MAGBIO, MBI04_g45297_MAGBIO, MBI04_g46565_MAGBIO, MBI05_g00386_MAGBIO, MBI05_g08788_MAGBIO, MBI05_g11987_MAGBIO, MBI05_g23387_MAGBIO, MBI05_g28394_MAGBIO, MBI06_g04129_MAGBIO, MBI06_g25993_MAGBIO, MBI06_g27450_MAGBIO, MBI07_g11389_MAGBIO, MBI07_g11390_MAGBIO, MBI07_g11393_MAGBIO, MBI07_g11736_MAGBIO, MBI07_g23236_MAGBIO, MBI07_g42665_MAGBIO, MBI10_g05852_MAGBIO,
MBI10_g05854_MAGBIO, MBI10_g05855_MAGBIO, MBI10_g05857_MAGBIO, MBI10_g05858_MAGBIO, MBI10_g05859_MAGBIO, MBI10_g07292_MAGBIO, MBI10_g16794_MAGBIO, MBI11_g26201_MAGBIO, MBI12_g33179_MAGBIO, MBI13_g01099_MAGBIO, MBI13_g41606_MAGBIO, MBI14_g31685_MAGBIO, MBI14_g43803_MAGBIO, MBI15_g18249_MAGBIO, MBI15_g19245_MAGBIO, MBI15_g37161_MAGBIO, MBI15_g38191_MAGBIO, MBI15_g38526_MAGBIO, MBI16_g05560_MAGBIO, MBI16_g06574_MAGBIO, MBI16_g10856_MAGBIO, MBI17_g36874_MAGBIO, MBI17_g43252_MAGBIO, MBI18_g09628_MAGBIO, MBI18_g10379_MAGBIO,
MBI18_g11287_MAGBIO, MBI18_g12038_MAGBIO, MBI18_g23698_MAGBIO, MBI18_g27466_MAGBIO, MBI18_g39095_MAGBIO, MBI18_g45385_MAGBIO, MBI19_g13038_MAGBIO, MBI19_g14872_MAGBIO, MBI19_g14873_MAGBIO, MBI19_g18106_MAGBIO, MBI19_g32722_MAGBIO, MBI19_g32724_MAGBIO, MBI19_g35693_MAGBIO

VHP PPase family (4):
MBI18_g31672_MAGBIO, MBI15_g31438_MAGBIO, MBI13_g31563_MAGBIO, MBI14_g21469_MAGBIO

MapMan bin: Solute transport > primary active transport
Identifier: 24.1
Parent bin: Solute transport
Child terms with annotated genes: Solute transport > primary active transport > V-type ATPase complex (28); Solute transport > primary active transport > P-type ATPase superfamily (54); Solute transport > primary active transport > ABC superfamily (88); Solute transport > primary active transport > VHP PPase family (4)
